Fatty acid beta-oxidation in Aquirufa nivalisilvae

Class: Lipid metabolism. Proteins placed by automatic annotation (unreviewed entries).

Member: 3-hydroxyacyl-CoA dehydrogenase (EC 1.1.1.35). Genes: fadN (HME7025_02140, A0A2S2DX60)
  a (3S)-3-hydroxyacyl-CoA + NAD(+) = a 3-oxoacyl-CoA + NADH + H(+) [RHEA:22432]
